Degradation of AXIN

Organism: Bos taurus
Source: Reactome R-BTA-4641257; GO: positive regulation of canonical Wnt signaling pathway (GO:0090263)

Inferred computationally, by protein orthology, from the curated human pathway; names of forms and residue numbers follow that pathway's proteins.

References, PMID: 22363759, 20858899, 14551908, 21799911, 21478859

Parent pathway: TCF dependent signaling in response to WNT

Steps in order:

Step 1. Tankyrase binds AXIN
Inputs: AXIN + TNKS1/2
Outputs: AXIN:TNKS
Compartment: cytosol
Where:
  AXIN = any of AXIN1, AXIN2
  TNKS1/2 = any of TNKS2, TNKS
  AXIN:TNKS = complex of AXIN, TNKS1/2
References, PMID: 19125156, 19759537, 22440753
Followed by: step 2

Step 2. Tankyrase ADP-ribosylates AXIN
Inputs: AXIN:TNKS + NAD
Outputs: NAM + RibC-AXIN:TNKS
Compartment: cytosol
Catalyst: AXIN:TNKS, NAD+ poly-ADP-ribosyltransferase activity (active unit: TNKS1/2) (EC 2.4.2.30)
Where:
  NAM = nicotinamide
  RibC-AXIN:TNKS = complex of RibC-AXIN, TNKS1/2
  RibC-AXIN = any of phospho-AXIN1 {adenosine diphosphoribosyl (ADP-ribosyl) modified residue}, phospho-AXIN2 {adenosine diphosphoribosyl (ADP-ribosyl) modified residue}
References, PMID: 23144924, 16884355, 21799911, 19759537, 22440753, 21478859
Followed by: step 3

Step 3. RNF146 binds RibC-AXIN:TNKS complex
Inputs: RibC-AXIN:TNKS + RNF146
Outputs: RibC-AXIN:TNKS:RNF146
Compartment: cytosol
Where:
  RibC-AXIN:TNKS:RNF146 = complex of RibC-AXIN:TNKS, RNF146
References, PMID: 21799911, 21478859
Followed by: step 4

Step 4. RNF146 ubiquitinates ADP-ribosylated AXIN
Inputs: RibC-AXIN:TNKS:RNF146 + ubiquitin
Outputs: Ub-RibC-AXIN:TNKS:RNF146
Compartment: cytosol
Catalyst: RibC-AXIN:TNKS:RNF146, ubiquitin protein ligase activity (active unit: RNF146) (EC 2.3.2.-)
Where:
  ubiquitin = any of UBB(1-76), UBA52(1-76), RPS27A(1-76), UBC(1-76)
  Ub-RibC-AXIN:TNKS:RNF146 = complex of Ub-RibC-AXIN, TNKS1/2, RNF146
  Ub-RibC-AXIN = any of phospho-AXIN1 {adenosine diphosphoribosyl (ADP-ribosyl) modified residue, ubiquitinylated lysine}, phospho-AXIN2 {adenosine diphosphoribosyl (ADP-ribosyl) modified residue, ubiquitinylated lysine}
References, PMID: 21799911, 21478859
Followed by: step 5
Leads on, in another pathway, to: USP34 deubiquitinates AXIN1,AXIN2 (in Ub-specific processing proteases)

Step 5. Ub-RibC-AXIN is degraded by the proteasome
Inputs: Ub-RibC-AXIN:TNKS:RNF146
Outputs: ubiquitin + TNKS1/2 + RNF146
Compartment: cytosol
Catalyst: 26S proteasome, endopeptidase activity
Where:
  26S proteasome = complex of 20S core particle, 19S regulatory particle
  20S core particle = complex of 2 b20S CP outer ring, 2 20S CP inner ring
  b20S CP outer ring = complex of bPSMA3, bPSMA6, bPSMA1, bPSMA4, bPSMA7, bPSMA2, bPSMA5
  20S CP inner ring = complex of PSMB7(44-277), bPSMB6, bPSMB5, bPSMB2, bPSMB3, bPSMB4, PSMB1(29-241)
  19S regulatory particle = complex of 19S RP base, 19S RP lid
  19S RP base = complex of PSMD1, bADRM1, PSMC3:PSMC6, PSMC2:PSMC1:PSMD2, bPSMC4:bPSMC5
  PSMC3:PSMC6 = complex of PSMC3, PSMC6
  PSMC2:PSMC1:PSMD2 = complex of PSMC2:PSMC1, bPSMD2
  PSMC2:PSMC1 = complex of PSMC2, PSMC1
  bPSMC4:bPSMC5 = complex of bPSMC4, bPSMC5
  19S RP lid = complex of PSMD8, 19S RP lid particle 2
  19S RP lid particle 2 = complex of 19S RP Lid Module 1, 19S RP lid particle 3
  19S RP Lid Module 1 = complex of bPSMD11, PSMD7:PSMD12:PSMD13:PSMD14
  PSMD7:PSMD12:PSMD13:PSMD14 = complex of bPSMD14, PSMD7, bPSMD13, bPSMD12
  19S RP lid particle 3 = complex of PSMD6, Ghost homologue of SEM1, bPSMD3
References, PMID: 21799911, 19759537, 21478859

Step 6. SMURF2 binds AXIN
Inputs: AXIN + SMURF2
Outputs: AXIN:SMURF2
Compartment: cytosol
Where:
  AXIN:SMURF2 = complex of AXIN, SMURF2
References, PMID: 20858899
Followed by: step 7

Step 7. AXIN is ubiquitinated by SMURF2
Inputs: AXIN:SMURF2 + ubiquitin
Outputs: ub-AXIN:SMURF2
Compartment: cytosol
Catalyst: AXIN:SMURF2, ubiquitin protein ligase activity (active unit: SMURF2) (EC 2.3.2.-)
Where:
  ub-AXIN:SMURF2 = complex of SMURF2, ub-AXIN
  ub-AXIN = any of ub-AXIN1, ub-AXIN2
  ub-AXIN1: with ubiquitinylated lysine at 505
  ub-AXIN2: with ubiquitinylated lysine at 505
References, PMID: 20858899
Followed by: step 8

Step 8. Ubiquitinated AXIN is degraded by the proteasome
Inputs: ub-AXIN:SMURF2
Outputs: SMURF2 + ubiquitin
Compartment: cytosol
Catalyst: 26S proteasome, endopeptidase activity
References, PMID: 20858899

Participating genes (41): ADRM1, AXIN1, AXIN2, PSMA1, PSMA2, PSMA3, PSMA4, PSMA5, PSMA6, PSMA7, PSMB1, PSMB2, PSMB3, PSMB4, PSMB5, PSMB6, PSMB7, PSMC1, PSMC2, PSMC3, PSMC4, PSMC5, PSMC6, PSMD1, PSMD11, PSMD12, PSMD13, PSMD14, PSMD2, PSMD3, PSMD6, PSMD7, PSMD8, RNF146, RPS27A, SMURF2, TNKS, TNKS2, UBA52, UBB, UBC